AGORA2 Acinetobacter calcoaceticus RUH2202: Urea cycle
Organism: Acinetobacter calcoaceticus RUH2202
10 reactions and 15 genes.

- Acetyl-CoA + L-glutamate => N-acetyl-L-glutamate(2-) + Coenzyme A + proton in the cytosol. N-acetylglutamate synthase (EC 2.3.1.1), encoded by 575585.3.3270_1.peg or 575585.3.3314_19_1.peg or 575585.3.3314_19_1.peg or 575585.3.485_1.peg. MetaNetX MNXR30582.
- N(2)-acetyl-L-ornithine + Water <=> Acetate + Ornithine in the cytosol. Acetylornithine deacetylase, reversible (EC 3.5.1.14, 3.5.1.16), encoded by 575585.3.1030_8.peg or 575585.3.1459_10.peg or 575585.3.2192_10.peg or 575585.3.2341_14.peg. MetaNetX MNXR30607.
- L-arginine + Glycine <=> guanidinoacetic acid + Ornithine in the cytosol. Glycine Amidinotransferase, Cytosolic (EC 2.1.4.1), encoded by WP_003652316.1 or HMPREF0012_RS07090. MetaNetX MNXR100312.
- Carbamoyl phosphate + Ornithine <=> L-citrulline + proton + hydrogenphosphate in the cytosol. ornithine carbamoyltransferase (EC 2.1.3.3), encoded by 575585.3.1069_21.peg. MetaNetX MNXR51003.
- L-citrulline + Water + 2 proton => Carbon dioxide + Ammonium + Ornithine in the cytosol. L Citrulline N5 carbamoyldihydrolase, encoded by HMPREF0012_RS06980.
- proton + Ornithine => Carbon dioxide + Putrescine in the cytosol. Ornithine Decarboxylase (EC 4.1.1.17), encoded by WP_003650168.1 or HMPREF0012_RS00380. Rhea 22967; KEGG R00670; MetaNetX MNXR102209.
- S-Adenosylmethioninamine + Putrescine => 5-Methylthioadenosine + proton + Spermidine in the cytosol. Spermidine Synthase (EC 2.5.1.16), no gene assigned. KEGG R01920; MetaNetX MNXR95860.
- 2-acetamido-5-oxopentanoate + Nicotinamide adenine dinucleotide phosphate + hydrogenphosphate <=> N-acetyl-L-gamma-glutamyl phosphate(3-) + proton + Nicotinamide adenine dinucleotide phosphate - reduced in the cytosol. N-acetyl-g-glutamyl-phosphate reductase (EC 1.2.1.38), encoded by 575585.3.1727_5.peg. MetaNetX MNXR571.
- L-Glutamate 5-semialdehyde => 1-Pyrroline-5-carboxylate + Water + proton in the cytosol. L-Glutamate 5-Semialdehyde Dehydratase (Spontaneous), no gene assigned. Rhea 28237; KEGG R03314; MetaNetX MNXR99897.
- L-glutamine + Pyruvate => 2-oxoglutaramate + L-alanine in the cytosol. L-Glutamine:Pyruvate Aminotransferase (EC 2.6.1.15), encoded by WP_003653990.1. KEGG R00576; MetaNetX MNXR105309.